Menaquinone biosynthesis in Lactococcus hircilactis

Class: Quinol/quinone metabolism. Proteins placed by automatic annotation (unreviewed entries).

Sub-pathway: menaquinol from 1,4-dihydroxy-2-naphthoate
Step 2 of 2: demethylmenaquinone methyltransferase (EC 2.1.1.163). Genes: menG (GHI93_10995, A0A7X1ZAS4)
  a 2-demethylmenaquinol + S-adenosyl-L-methionine = a menaquinol + S-adenosyl-L-homocysteine + H(+) [RHEA:42640]

Not placed at a step:
Member: 2-succinyl-5-enolpyruvyl-6-hydroxy-3-cyclohexene-1-carboxylic-acid synthase (EC 2.2.1.9). Genes: menD (GHI93_09995, A0A7X1Z9N4)
  isochorismate + 2-oxoglutarate + H(+) = 5-enolpyruvoyl-6-hydroxy-2-succinyl-cyclohex-3-ene-1-carboxylate + CO2 [RHEA:25593]
Member: 2-succinyl-6-hydroxy-2,4-cyclohexadiene-1-carboxylate synthase (EC 4.2.99.20). Genes: menH (GHI93_09990, A0A7X1Z9C7)
  5-enolpyruvoyl-6-hydroxy-2-succinyl-cyclohex-3-ene-1-carboxylate = (1R,6R)-6-hydroxy-2-succinyl-cyclohexa-2,4-diene-1-carboxylate + pyruvate [RHEA:25597]
Member: 1,4-dihydroxy-2-naphthoyl-CoA synthase (EC 4.1.3.36). Genes: menB (GHI93_02005, A0A7X2D149)
  2-succinylbenzoyl-CoA + H(+) = 1,4-dihydroxy-2-naphthoyl-CoA + H2O [RHEA:26562]
Other members. Genes: GHI93_05775 (A0A7X1Z7U7), GHI93_03005 (A0A7X2D1B8), menC (GHI93_09985, A0A7X2D2N1)
